Rap1 signaling pathway - Macaca mulatta (rhesus monkey)
KEGG pathway mcc04015
Organism: Macaca mulatta (rhesus monkey) (Eukaryotes > Animals > Mammals > Primates)
Genes are placed on KEGG's reference pathway by orthology. The organism may not use every step.
Class: Environmental Information Processing > Signal transduction

Rap1 is a small GTPase that controls diverse processes, such as cell adhesion, cell-cell junction formation and cell polarity. Like all G proteins, Rap1 cycles between an inactive GDP-bound and an active GTP-bound conformation. A variety of extracellular signals control this cycle through the regulation of several unique guanine nucleotide exchange factors (GEFs) and GTPase activating proteins (GAPs). Rap1 plays a dominant role in the control of cell-cell and cell-matrix interactions by regulating the function of integrins and other adhesion molecules in various cell types. Rap1 also regulates MAP kinase (MAPK) activity in a manner highly dependent on the context of cell types.

[Interactions and regulation (reference wiring, genes placed by orthology)]
  DRD2/CNR1 activates GNAI3 group (GNAI3, GNAI2, GNAI1, GNAO1).
  Calcium cation binds CALML4 group (CALML4, CALM1, CALML6, CALML5, CALM2, CALM3, CALML3, 706351 [CALM], 717686 [CALM]).
  CALML4 group activates ADCY1 group (ADCY1, ADCY2, ADCY3, ADCY4, ADCY5, ADCY6, ADCY7, ADCY8, ADCY9).
  ADCY1 group activates 3',5'-Cyclic AMP.
  3',5'-Cyclic AMP activates RAPGEF3/RAPGEF4.
  RAPGEF3/RAPGEF4 activates RAP1A/RAP1B/693750 [RAP1B].
  MRAS inhibits RAPGEF5.
  RAPGEF5 activates RAP1A/RAP1B/693750 [RAP1B].
  GDP binds RAP1A/RAP1B/693750 [RAP1B].
  DOCK4 activates RAP1A/RAP1B/693750 [RAP1B].
  RAP1GAP activates RAP1A/RAP1B/693750 [RAP1B].
  RAP1A/RAP1B/693750 [RAP1B] activates APBB1IP, ARAP3, the complex of SRC + FARP2, the complex of VAV1/VAV3/VAV2 + TIAM1, AFDN, KRIT1, RGS14, RASSF5, PRKD3/PRKD2/PRKD1, BRAF, MAP2K3/MAP2K6, PIK3CA group (PIK3CA, PIK3CD, PIK3CB, PIK3R1, PIK3R3, PIK3R2) and PLCE1.
  RAP1A/RAP1B/693750 [RAP1B] inhibits ID1 and RALGDS group (RALGDS, 100426259 [RALGDS], 106992479 [RALGDS], 106995478 [RALGDS], 106995524 [RALGDS], 114670406 [RALGDS], 710293 [RALGDS], 710997 [RALGDS], 711158 [RALGDS], 713249 [RALGDS]).
  RALGDS group activates RALA/RALB and RAC1/RAC2/RAC3.
  ID1 inhibits THBS1.
  ARAP3 activates RHOA.
  RHOA activates ACTB/ACTG1/705671 [ACTB_G1].
  APBB1IP activates TLN1/TLN2, PFN3 group (PFN3, PFN4, PFN1, PFN2) and VASP/ENAH/EVL.
  TLN1/TLN2 activates ITGA2B/ITGB3.
  VASP/ENAH/EVL activates ACTB/ACTG1/705671 [ACTB_G1].
  PFN3 group activates ACTB/ACTG1/705671 [ACTB_G1].
  The complex of SRC + FARP2 activates CDC42.
  CDC42 activates ACTB/ACTG1/705671 [ACTB_G1] and the complex of PRKCZ/PRKCI + PARD6A/PARD6G/PARD6B + PARD3.
  RASSF5 activates ITGAL group (ITGAL, ITGAM, ITGB2, ITGB1).
  RGS14 activates ITGAL group.
  KRIT1 activates CTNNB1.
  CTNNB1 activates CDH1.
  AFDN activates CTNND1.
  AFDN inhibits SIPA1.
  SIPA1 activates RAP1A/RAP1B/693750 [RAP1B].
  CTNND1 activates CDH1.
  The complex of VAV1/VAV3/VAV2 + TIAM1 activates RAC1/RAC2/RAC3.
  RAC1/RAC2/RAC3 activates the complex of PRKCZ/PRKCI + PARD6A/PARD6G/PARD6B + PARD3.
  PIK3CA group activates AKT1/AKT2/AKT3.
  MAP2K3/MAP2K6 activates MAPK12 group (MAPK12, MAPK11, MAPK14, MAPK13).
  BRAF activates MAP2K1/MAP2K2.
  MAP2K1/MAP2K2 activates MAPK1/MAPK3 by phosphorylation.
  PRKD3/PRKD2/PRKD1 activates ITGAL group.
  F2R group (F2R, F2RL3, P2RY1, FPR1, LPAR1, LPAR2, LPAR3, LPAR4, LPAR5, ADORA2A, ADORA2B) activates 100424899 [GNAS]/694289 [GNAS] and GNAQ.
  GNAQ activates PLCB2 group (PLCB2, PLCB3, PLCB1, PLCB4).
  PLCB2 group activates Diacylglycerol and Calcium cation.
  Calcium cation activates RASGRP2.
  RASGRP2 activates RAP1A/RAP1B/693750 [RAP1B].
  Diacylglycerol activates RASGRP3.
  RASGRP3 activates RAP1A/RAP1B/693750 [RAP1B].
  100424899 [GNAS]/694289 [GNAS] activates ADCY1 group.
  SIPA1L1 activates RAP1A/RAP1B/693750 [RAP1B].
  SIPA1L2 activates RAP1A/RAP1B/693750 [RAP1B].
  EGF group (EGF, FGF1, FGF2, FGF7, FGF5, FGF10, FGF20, FGF18, FGF22, FGF16, FGF17, FGF3, FGF4, FGF6, FGF9, FGF8, FGF19, FGF21, FGF23, NGF, INS, IGF1, PDGFA, PDGFB, PDGFC, PDGFD, CSF1, KITLG, VEGFA, VEGFB, PGF, VEGFC, VEGFD, HGF, ANGPT1, ANGPT2, ANGPT4, EFNA5, EFNA4, EFNA3, EFNA1, EFNA2) activates EGFR group (EGFR, FGFR1, FGFR2, FGFR3, FGFR4, NGFR, INSR, IGF1R, PDGFRA, PDGFRB, CSF1R, KIT, FLT1, FLT4, KDR, MET, TEK, EPHA2).
  EGFR group activates PLCB2 group and CRKL/CRK.
  CRKL/CRK activates RAPGEF1.
  RAPGEF1 activates RAP1A/RAP1B/693750 [RAP1B].
  CDH1 activates RAPGEF1.
  BCAR1 activates CRKL/CRK.
  710149 [TRAV] group (710149 [TRAV], 696306 [TRBV], 697904 [TRBV], 698785 [TRBV], 703029 [TRBV]) activates LAT.
  LAT activates the complex of LCP2 + FYB1 + SKAP1.
  CTNNB1 activates MAGI1/MAGI2/MAGI3.
  MAGI1/MAGI2/MAGI3 activates RAPGEF2/RAPGEF6.
  RAPGEF2/RAPGEF6 activates RAP1A/RAP1B/693750 [RAP1B].
  PLCG1 activates Diacylglycerol and Calcium cation.
  Diacylglycerol activates PRKCA/PRKCB/PRKCG.
  PRKCA/PRKCB/PRKCG activates PRKD3/PRKD2/PRKD1.
  PRKD3/PRKD2/PRKD1 activates RAP1A/RAP1B/693750 [RAP1B].
  The complex of LCP2 + SKAP1 activates RAP1A/RAP1B/693750 [RAP1B].
  GTP binds RAP1A/RAP1B/693750 [RAP1B].
  HRAS group (HRAS, KRAS, NRAS, RRAS) activates BRAF, RAF1 and PLCE1.
  HRAS group binds GTP.
  RAF1 activates MAP2K1/MAP2K2.

[Genes]
  VAV1 (100424246): proto-oncogene vav isoform X1 [K05730]
  100424899: neuroendocrine secretory protein 55 [K04632]
  SIPA1L2 (100425123): signal-induced proliferation-associated 1-like protein 2 isoform X1 [K17702]
  100426259: ral guanine nucleotide dissociation stimulator [K08732]
  GRIN2A (100429880): glutamate receptor ionotropic, NMDA 2A isoform X1 [K05209]
  106992479: ral guanine nucleotide dissociation stimulator [K08732]
  106995478: ral guanine nucleotide dissociation stimulator [K08732]
  106995524: ral guanine nucleotide dissociation stimulator [K08732]
  114670406: ral guanine nucleotide dissociation stimulator [K08732]
  FLT1 (574133): vascular endothelial growth factor receptor 1 isoform X1 [K05096; EC 2.7.10.1]
  FGF2 (574136): fibroblast growth factor 2 [K18497]
  CNR1 (574142): cannabinoid receptor 1 [K04277]
  VEGFA (574209): vascular endothelial growth factor A isoform 1 precursor [K05448]
  KITLG (574254): kit ligand isoform X1 [K05461]
  CTNNB1 (574265): catenin beta-1 [K02105]
  ACTB (574285): actin, cytoplasmic 1 [K05692]
  NGFR (574304): tumor necrosis factor receptor superfamily member 16 [K02583]
  ITGB1 (574312): integrin beta-1 isoform X1 [K05719]
  FGF7 (574345): fibroblast growth factor 7 precursor [K04358]
  PRKCI (574352): protein kinase C iota type isoform X1 [K06069; EC 2.7.11.13]
  GRIN1 (574380): glutamate receptor ionotropic, NMDA 1 isoform X1 [K05208]
  GNAO1 (574394): guanine nucleotide-binding protein G(o) subunit alpha [K04534]
  EGFR (613027): epidermal growth factor receptor isoform X1 [K04361; EC 2.7.10.1]
  EPHA2 (692343): ephrin type-A receptor 2 precursor [K05103; EC 2.7.10.1]
  MAGI2 (693359): membrane-associated guanylate kinase, WW and PDZ domain-containing protein 2 isoform X7 [K05629]
  ADCY3 (693523): adenylate cyclase type 3 [K08043; EC 4.6.1.1]
  BRAF (693554): serine/threonine-protein kinase B-raf isoform X1 [K04365; EC 2.7.11.1]
  AFDN (693560): afadin isoform X1 [K05702]
  693750: LOW QUALITY PROTEIN: ras-related protein Rap-1b [K07836]
  CALML4 (693753): LOW QUALITY PROTEIN: calmodulin-like protein 4 [K02183]
  MAP2K6 (693914): dual specificity mitogen-activated protein kinase kinase 6 [K04433; EC 2.7.12.2]
  FYB1 (693951): FYN-binding protein 1 isoform X1 [K17698]
  DRD2 (694181): D(2) dopamine receptor [K04145]
  694289: guanine nucleotide-binding protein G(s) subunit alpha isoforms XLas isoform X2 [K04632]
  SIPA1L1 (694485): signal-induced proliferation-associated 1-like protein 1 [K17701]
  VAV3 (694685): guanine nucleotide exchange factor VAV3 isoform X2 [K05730]
  RAF1 (694725): RAF proto-oncogene serine/threonine-protein kinase [K04366; EC 2.7.11.1]
  ADCY7 (694730): adenylate cyclase type 7 [K08047; EC 4.6.1.1]
  ADCY2 (695328): adenylate cyclase type 2 [K08042; EC 4.6.1.1]
  RASSF5 (695382): ras association domain-containing protein 5 isoform X1 [K08015]
  ADCY8 (695792): adenylate cyclase type 8 isoform X1 [K08048; EC 4.6.1.1]
  RALB (695852): ras-related protein Ral-B [K07835]
  FGF5 (695896): fibroblast growth factor 5 isoform X1 [K04358]
  TLN1 (696298): talin-1 isoform X1 [K06271]
  696306: T-cell receptor beta chain V region [K10785]
  CRKL (696584): crk-like protein [K04438]
  RAC2 (696709): ras-related C3 botulinum toxin substrate 2 [K07860]
  KIT (696759): mast/stem cell growth factor receptor Kit precursor [K05091; EC 2.7.10.1]
  ADORA2B (696848): adenosine receptor A2b [K04267]
  PDGFRA (697002): platelet-derived growth factor receptor alpha [K04363; EC 2.7.10.1]
  ANGPT1 (697017): angiopoietin-1 precursor [K05465]
  SKAP1 (697043): src kinase-associated phosphoprotein 1 isoform X1 [K17699]
  PLCG1 (697069): 1-phosphatidylinositol 4,5-bisphosphate phosphodiesterase gamma-1 isoform X1 [K01116; EC 3.1.4.11]
  ADCY1 (697230): adenylate cyclase type 1 isoform X1 [K08041; EC 4.6.1.1]
  AKT1 (697747): RAC-alpha serine/threonine-protein kinase [K04456; EC 2.7.11.1]
  697904: T-cell receptor beta chain V region [K10785]
  MAGI1 (698092): membrane-associated guanylate kinase, WW and PDZ domain-containing protein 1 isoform X13 [K05631]
  RAPGEF4 (698148): rap guanine nucleotide exchange factor 4 isoform X1 [K04351]
  KDR (698293): vascular endothelial growth factor receptor 2 [K05098; EC 2.7.10.1]
  IGF1 (698444): insulin-like growth factor I precursor [K05459]
  FGFR4 (698494): fibroblast growth factor receptor 4 [K05095; EC 2.7.10.1]
  CALM1 (698552): calmodulin-1 isoform X1 [K02183]
  MAPK1 (698569): mitogen-activated protein kinase 1 [K04371; EC 2.7.11.24]
  GRIN2B (698571): glutamate receptor ionotropic, NMDA 2B isoform X1 [K05210]
  EGF (698619): pro-epidermal growth factor isoform X2 [K04357]
  698785: T-cell receptor beta chain V region [K10785]
  HRAS (698830): GTPase HRas [K02833]
  PIK3R1 (698996): phosphatidylinositol 3-kinase regulatory subunit alpha [K02649]
  GNAI3 (699310): guanine nucleotide-binding protein G(k) subunit alpha [K04630]
  PARD6A (699351): partitioning defective 6 homolog alpha [K06093]
  PARD6G (699479): partitioning defective 6 homolog gamma [K06093]
  VEGFC (699502): vascular endothelial growth factor C precursor [K05449]
  RGS14 (699625): regulator of G-protein signaling 14 isoform X1 [K17706]
  FGFR1 (700126): fibroblast growth factor receptor 1 precursor [K04362; EC 2.7.10.1]
  PDGFC (700236): platelet-derived growth factor C [K05450]
  LCP2 (700374): lymphocyte cytosolic protein 2 [K07361]
  ENAH (700559): protein enabled homolog isoform X1 [K05746]
  AKT2 (700591): RAC-beta serine/threonine-protein kinase [K04456; EC 2.7.11.1]
  SRC (701057): proto-oncogene tyrosine-protein kinase Src [K05704; EC 2.7.10.2]
  FARP2 (701179): FERM, ARHGEF and pleckstrin domain-containing protein 2 isoform X1 [K06082]
  CRK (701185): adapter molecule crk isoform X1 [K04438]
  PRKCB (701195): protein kinase C beta type [K19662; EC 2.7.11.13]
  PGF (701219): placenta growth factor isoform X2 [K16859]
  ARAP3 (701400): arf-GAP with Rho-GAP domain, ANK repeat and PH domain-containing protein 3 isoform X1 [K12490]
  FGF10 (701584): fibroblast growth factor 10 precursor [K04358]
  PLCE1 (701758): 1-phosphatidylinositol 4,5-bisphosphate phosphodiesterase epsilon-1 isoform X1 [K05860; EC 3.1.4.11]
  FGF20 (701847): fibroblast growth factor 20 [K04358]
  PLCB2 (701951): 1-phosphatidylinositol 4,5-bisphosphate phosphodiesterase beta-2 [K05858; EC 3.1.4.11]
  FGF18 (702072): fibroblast growth factor 18 [K04358]
  TIAM1 (702288): T-lymphoma invasion and metastasis-inducing protein 1 [K05731]
  CSF1 (702532): macrophage colony-stimulating factor 1 isoform X1 [K05453]
  KRIT1 (702623): krev interaction trapped protein 1 [K17705]
  FGF22 (702727): fibroblast growth factor 22 precursor [K04358]
  703029: T-cell receptor beta chain V region [K10785]
  PDGFB (703173): platelet-derived growth factor subunit B [K17386]
  RALA (703440): ras-related protein Ral-A [K07834]
  CALML6 (703514): calmodulin-like protein 6 isoform X1 [K02183]
  DOCK4 (703726): dedicator of cytokinesis protein 4 isoform X1 [K17697]
  GNAI2 (703780): guanine nucleotide-binding protein G(i) subunit alpha-2 [K04630]
  RAPGEF3 (703967): rap guanine nucleotide exchange factor 3 isoform X2 [K08014]
  PFN3 (703982): profilin-3 [K05759]
  CTNND1 (704212): catenin delta-1 [K05690]
  PDGFD (704310): platelet-derived growth factor D isoform X2 [K05450]
  EFNA5 (704351): ephrin-A5 precursor [K05462]
  CDH1 (704387): cadherin-1 [K05689]
  RAP1A (704404): ras-related protein Rap-1A [K04353]
  PFN4 (704416): profilin-4 [K05759]
  INS (704534): insulin [K04526]
  MET (704562): hepatocyte growth factor receptor precursor [K05099; EC 2.7.10.1]
  LAT (704656): linker for activation of T-cells family member 1 isoform X2 [K07362]
  RAPGEF2 (704717): rap guanine nucleotide exchange factor 2 isoform X13 [K08018]
  TLN2 (705008): talin-2 isoform X1 [K06271]
  MAP2K3 (705195): dual specificity mitogen-activated protein kinase kinase 3 [K04432; EC 2.7.12.2]
  THBS1 (705413): thrombospondin-1 [K16857]
  FGF16 (705612): fibroblast growth factor 16 [K04358]
  705671: actin, cytoplasmic 2-like [K05692]
  GNAQ (705680): guanine nucleotide-binding protein G(q) subunit alpha [K04634]
  FGF1 (705970): fibroblast growth factor 1 [K18496]
  INSR (706009): LOW QUALITY PROTEIN: insulin receptor [K04527; EC 2.7.10.1]
  EVL (706316): ena/VASP-like protein isoform X7 [K23487]
  706351: calmodulin-like [K02183]
  RHOA (706455): transforming protein RhoA [K04513]
  PARD3 (706472): partitioning defective 3 homolog isoform X1 [K04237]
  RAPGEF6 (706541): rap guanine nucleotide exchange factor 6 isoform X11 [K08020]
  FGF17 (706659): fibroblast growth factor 17 precursor [K04358]
  ADCY9 (706789): adenylate cyclase type 9 isoform X1 [K08049; EC 4.6.1.1]
  LPAR4 (707170): lysophosphatidic acid receptor 4 [K04275]
  RASGRP3 (707225): ras guanyl-releasing protein 3 [K12362]
  PIK3R3 (707310): phosphatidylinositol 3-kinase regulatory subunit gamma [K02649]
  F2R (707370): proteinase-activated receptor 1 [K03914]
  APBB1IP (707383): amyloid beta A4 precursor protein-binding family B member 1-interacting protein [K17704]
  TEK (707455): angiopoietin-1 receptor isoform X1 [K05121; EC 2.7.10.1]
  CDC42 (707637): cell division control protein 42 homolog [K04393]
  PDGFA (707725): platelet-derived growth factor subunit A isoform X1 [K04359]
  ADORA2A (707865): adenosine receptor A2a isoform X1 [K04266]
  KRAS (707977): GTPase KRas [K07827]
  ADCY6 (707978): adenylate cyclase type 6 isoform X1 [K08046; EC 4.6.1.1]
  IGF1R (708227): insulin-like growth factor 1 receptor precursor [K05087; EC 2.7.10.1]
  HGF (708316): hepatocyte growth factor isoform X3 [K05460]
  P2RY1 (708507): P2Y purinoceptor 1 [K04270]
  FGF3 (708918): fibroblast growth factor 3 precursor [K04358]
  MAPK3 (708938): mitogen-activated protein kinase 3 isoform X1 [K04371; EC 2.7.11.24]
  GNAI1 (708940): guanine nucleotide-binding protein G(i) subunit alpha-1 isoform X1 [K04630]
  FGF4 (709016): fibroblast growth factor 4 [K04358]
  NRAS (709089): GTPase NRas [K07828]
  FGF19 (709109): fibroblast growth factor 19 [K22603]
  LPAR1 (709208): lysophosphatidic acid receptor 1 [K04289]
  MAGI3 (709341): membrane-associated guanylate kinase, WW and PDZ domain-containing protein 3 isoform X1 [K06112]
  PRKD3 (709647): serine/threonine-protein kinase D3 [K06070; EC 2.7.11.13]
  PIK3CA (709959): phosphatidylinositol 4,5-bisphosphate 3-kinase catalytic subunit alpha isoform [K00922; EC 2.7.1.153]
  710149: T cell receptor alpha chain V region [K10784]
  710293: ral guanine nucleotide dissociation stimulator [K08732]
  PRKCZ (710340): protein kinase C zeta type isoform X1 [K18952; EC 2.7.11.13]
  MAP2K1 (710415): dual specificity mitogen-activated protein kinase kinase 1 [K04368; EC 2.7.12.2]
  PIK3CD (710552): phosphatidylinositol 4,5-bisphosphate 3-kinase catalytic subunit delta isoform isoform X1 [K00922; EC 2.7.1.153]
  ITGB2 (710577): integrin beta-2 isoform X1 [K06464]
  FGF23 (710643): fibroblast growth factor 23 precursor [K22428]
  FGF6 (710739): fibroblast growth factor 6 [K04358]
  PFN1 (710753): profilin-1 [K05759]
  LPAR3 (710828): lysophosphatidic acid receptor 3 [K04294]
  710997: ral guanine nucleotide dissociation stimulator [K08732]
  711158: ral guanine nucleotide dissociation stimulator [K08732]
  PDGFRB (711353): platelet-derived growth factor receptor beta [K05089; EC 2.7.10.1]
  CSF1R (711512): macrophage colony-stimulating factor 1 receptor [K05090; EC 2.7.10.1]
  NGF (711681): beta-nerve growth factor [K02582]
  RAPGEF5 (711698): rap guanine nucleotide exchange factor 5 [K08019]
  ITGAL (711945): integrin alpha-L isoform X2 [K05718]
  PARD6B (712004): partitioning defective 6 homolog beta [K06093]
  CALML5 (712159): calmodulin-like protein 5 [K02183]
  VEGFD (712654): vascular endothelial growth factor D [K05449]
  FGFR3 (712829): fibroblast growth factor receptor 3 isoform X10 [K05094; EC 2.7.10.1]
  ID1 (713160): DNA-binding protein inhibitor ID-1 [K04680]
  VAV2 (713227): guanine nucleotide exchange factor VAV2 [K05730]
  713249: ral guanine nucleotide dissociation stimulator [K08732]
  LPAR5 (713283): lysophosphatidic acid receptor 5 [K08390]
  PFN2 (713460): profilin-2 isoform X1 [K05759]
  ACTG1 (713687): actin, cytoplasmic 2 [K05692]
  BCAR1 (713965): breast cancer anti-estrogen resistance protein 1 isoform X1 [K05726]
  RALGDS (714436): ral guanine nucleotide dissociation stimulator isoform X4 [K08732]
  SIPA1L3 (714601): signal-induced proliferation-associated 1-like protein 3 isoform X1 [K17703]
  ADCY4 (714684): adenylate cyclase type 4 isoform X1 [K08044; EC 4.6.1.1]
  AKT3 (714717): RAC-gamma serine/threonine-protein kinase [K04456; EC 2.7.11.1]
  ITGAM (714832): integrin alpha-M isoform X3 [K06461]
  ITGA2B (714955): integrin alpha-IIb isoform X2 [K06476]
  ANGPT4 (715213): angiopoietin-4 [K05467]
  CALM2 (715270): calmodulin-2 [K02183]
  RAPGEF1 (715272): rap guanine nucleotide exchange factor 1 isoform X1 [K06277]
  MAPK12 (715745): mitogen-activated protein kinase 12 isoform X1 [K04441; EC 2.7.11.24]
  MAPK11 (715794): mitogen-activated protein kinase 11 [K04441; EC 2.7.11.24]
  ADCY5 (715897): adenylate cyclase type 5 [K08045; EC 4.6.1.1]
  FGFR2 (715949): fibroblast growth factor receptor 2 isoform X1 [K05093; EC 2.7.10.1]
  SIPA1 (715958): signal-induced proliferation-associated protein 1 isoform X1 [K08013]
  VASP (716022): vasodilator-stimulated phosphoprotein isoform X1 [K06274]
  PIK3CB (716098): phosphatidylinositol 4,5-bisphosphate 3-kinase catalytic subunit beta isoform isoform X1 [K00922; EC 2.7.1.153]
  MRAS (716352): ras-related protein M-Ras [K07831]
  FLT4 (716412): vascular endothelial growth factor receptor 3 isoform X1 [K05097; EC 2.7.10.1]
  CALM3 (716584): calmodulin-3 isoform X1 [K02183]
  PRKD2 (716736): serine/threonine-protein kinase D2 isoform X1 [K06070; EC 2.7.11.13]
  ANGPT2 (716811): angiopoietin-2 isoform X1 [K05466]
  PRKD1 (716937): serine/threonine-protein kinase D1 isoform X1 [K06070; EC 2.7.11.13]
  EFNA4 (717315): ephrin-A4 isoform X2 [K05462]
  EFNA3 (717373): ephrin-A3 precursor [K05462]
  ITGB3 (717379): integrin beta-3 [K06493]
  EFNA1 (717399): ephrin-A1 [K05462]
  717686: calmodulin [K02183]
  RAC1 (717755): ras-related C3 botulinum toxin substrate 1 isoform X1 [K04392]
  PLCB3 (717764): 1-phosphatidylinositol 4,5-bisphosphate phosphodiesterase beta-3 [K05858; EC 3.1.4.11]
  RAP1GAP (717830): rap1 GTPase-activating protein 1 isoform X8 [K17700]
  RAP1B (718171): ras-related protein Rap-1b [K07836]
  FGF21 (718288): fibroblast growth factor 21 [K22429]
  PLCB1 (718387): 1-phosphatidylinositol 4,5-bisphosphate phosphodiesterase beta-1 [K05858; EC 3.1.4.11]
  PRKCA (718412): protein kinase C alpha type [K02677; EC 2.7.11.13]
  PLCB4 (718418): 1-phosphatidylinositol 4,5-bisphosphate phosphodiesterase beta-4 isoform X3 [K05858; EC 3.1.4.11]
  F2RL3 (718843): proteinase-activated receptor 4 [K04236]
  RRAS (718939): ras-related protein R-Ras [K07829]
  MAPK14 (718976): mitogen-activated protein kinase 14 isoform X1 [K04441; EC 2.7.11.24]
  MAPK13 (719085): mitogen-activated protein kinase 13 isoform X1 [K04441; EC 2.7.11.24]
  RAC3 (719305): ras-related C3 botulinum toxin substrate 3 isoform X1 [K07861]
  PIK3R2 (719367): phosphatidylinositol 3-kinase regulatory subunit beta [K02649]
  FPR1 (719782): fMet-Leu-Phe receptor [K04172]
  LPAR2 (719844): lysophosphatidic acid receptor 2 [K04291]
  PRKCG (720263): protein kinase C gamma type [K19663; EC 2.7.11.13]
  EFNA2 (721231): ephrin-A2 [K05462]
  FGF9 (721324): fibroblast growth factor 9 [K04358]
  MAP2K2 (721821): dual specificity mitogen-activated protein kinase kinase 2 isoform X1 [K04369; EC 2.7.12.2]
  RASGRP2 (722044): RAS guanyl-releasing protein 2 [K12361]
  VEGFB (722115): vascular endothelial growth factor B isoform X2 [K16858]
  FGF8 (722394): fibroblast growth factor 8 [K04358]
  CALML3 (722513): calmodulin-like protein 3 [K02183]

[Compounds on the reference map, across all species]
GDP; GTP; Calcium cation; Diacylglycerol; 3',5'-Cyclic AMP

[Related pathways]
  MAPK signaling pathway; Ras signaling pathway; Calcium signaling pathway; PI3K-Akt signaling pathway; Focal adhesion; Adherens junction; T cell receptor signaling pathway; Regulation of actin cytoskeleton

[References]
  Kooistra MR et al. Rap1: a key regulator in cell-cell junction formation. J Cell Sci 120:17-22 (2007) doi:10.1242/jcs.03306
  Bos JL et al. Rap1 signalling: adhering to new models. Nat Rev Mol Cell Biol 2:369-77 (2001) doi:10.1038/35073073
  Minato N et al. Regulation of immune responses and hematopoiesis by the Rap1 signal. Adv Immunol 93:229-64 (2007) doi:10.1016/S0065-2776(06)93006-5
  Bos JL. Linking Rap to cell adhesion. Curr Opin Cell Biol 17:123-8 (2005) doi:10.1016/j.ceb.2005.02.009
  Caron E. Cellular functions of the Rap1 GTP-binding protein: a pattern emerges. J Cell Sci 116:435-40 (2003) doi:10.1242/jcs.00238
  Zwartkruis FJ and Bos JL. Ras and Rap1: two highly related small GTPases with distinct function. Exp Cell Res 253:157-65 (1999) doi:10.1006/excr.1999.4695
  Hattori M and Minato N. Rap1 GTPase: functions, regulation, and malignancy. J Biochem 134:479-84 (2003) doi:10.1093/jb/mvg180
  Pannekoek WJ et al. Cell-cell junction formation: the role of Rap1 and Rap1 guanine nucleotide exchange factors. Biochim Biophys Acta 1788:790-6 (2009) doi:10.1016/j.bbamem.2008.12.010
  Boettner B and Van Aelst L. Control of cell adhesion dynamics by Rap1 signaling. Curr Opin Cell Biol 21:684-93 (2009) doi:10.1016/j.ceb.2009.06.004
  Xia Z and Storm DR. The role of calmodulin as a signal integrator for synaptic plasticity. Nat Rev Neurosci 6:267-76 (2005) doi:10.1038/nrn1647
  Mor A et al. Small GTPases and LFA-1 reciprocally modulate adhesion and signaling. Immunol Rev 218:114-25 (2007) doi:10.1111/j.1600-065X.2007.00538.x
  Burbach BJ et al. T-cell receptor signaling to integrins. Immunol Rev 218:65-81 (2007) doi:10.1111/j.1600-065X.2007.00527.x
  Stork PJ. Does Rap1 deserve a bad Rap? Trends Biochem Sci 28:267-75 (2003) doi:10.1016/S0968-0004(03)00087-2
  Banihashemi B and Albert PR. Dopamine-D2S receptor inhibition of calcium influx, adenylyl cyclase, and mitogen-activated protein kinase in pituitary cells: distinct Galpha and Gbetagamma requirements. Mol Endocrinol 16:2393-404 (2002) doi:10.1210/me.2001-0220
  Banno A and Ginsberg MH. Integrin activation. Biochem Soc Trans 36:229-34 (2008) doi:10.1042/BST0360229
  Doebele RC et al. A novel interplay between Epac/Rap1 and mitogen-activated protein kinase kinase 5/extracellular signal-regulated kinase 5 (MEK5/ERK5) regulates thrombospondin to control angiogenesis. Blood 114:4592-600 (2009) doi:10.1182/blood-2009-04-217042
  Breckler M et al. Rap-linked cAMP signaling Epac proteins: compartmentation, functioning and disease implications. Cell Signal 23:1257-66 (2011) doi:10.1016/j.cellsig.2011.03.007
